Protein biosynthesis > aminoacyl-tRNA synthetase activities > glycine-tRNA ligase
Miscanthus sinensis, MapMan bin assignment (PLAZA 5.0)

Identifier: 17.2.9
Parent bin: Protein biosynthesis > aminoacyl-tRNA synthetase activities

Genes assigned to this bin (5):
Misin12G063000, Misin13G169600, Misin11G058500, Misin07G246800, Misin19G005800
